Organism: Arabidopsis thaliana
Source: MapMan bin assignment (PLAZA 5.0)

Genes assigned to this bin (1):
- OTP51 (endonuclease)

MapMan bin: RNA processing > organelle machinery > pre-mRNA splicing > plastidial RNA splicing > splicing factor (OTP51)
Identifier: 16.11.4.1.4
Parent bin: RNA processing > organelle machinery > pre-mRNA splicing > plastidial RNA splicing
